Galactose metabolism - Caldalkalibacillus thermarum
KEGG pathway cthu00052
Organism: Caldalkalibacillus thermarum (Prokaryotes > Bacteria > Bacilli > Caldalkalibacillus)
Projected from a reference pathway through KEGG orthologs, so not all of it need apply to this organism.
Only part of this genome's gene assignments is listed here.
Class: Metabolism > Carbohydrate metabolism

## Reactions
- UDP-alpha-D-galactose <=> UDP-glucose. UDP-glucose <=> UDP-alpha-D-galactose (R00291, EC 5.1.3.2). Catalysed by UDP-glucose 4-epimerase: HUR95_00985.
- D-Tagatose 6-phosphate <=> D-Tagatose 1,6-bisphosphate. D-Tagatose 6-phosphate + ATP <=> D-Tagatose 1,6-bisphosphate + ADP (R03236, EC 2.7.1.11). Catalysed by 6-phosphofructokinase 1: pfkA (HUR95_06785).
- D-Tagatose 6-phosphate <=> D-Tagatose 1,6-bisphosphate. CTP + D-Tagatose 6-phosphate <=> CDP + D-Tagatose 1,6-bisphosphate (R03237, EC 2.7.1.11). Catalysed by 6-phosphofructokinase 1: pfkA.
- D-Tagatose 6-phosphate <=> D-Tagatose 1,6-bisphosphate. UTP + D-Tagatose 6-phosphate <=> UDP + D-Tagatose 1,6-bisphosphate (R03238, EC 2.7.1.11). Catalysed by 6-phosphofructokinase 1: pfkA.
- D-Tagatose 6-phosphate <=> D-Tagatose 1,6-bisphosphate. ITP + D-Tagatose 6-phosphate <=> IDP + D-Tagatose 1,6-bisphosphate (R03239, EC 2.7.1.11). Catalysed by 6-phosphofructokinase 1: pfkA.
- alpha-D-Glucose <=> alpha-D-Glucose 6-phosphate. ATP + alpha-D-Glucose <=> ADP + alpha-D-Glucose 6-phosphate (R01786, EC 2.7.1.2). Catalysed by glucokinase: HUR95_13535.
- Sucrose => D-Glucose + D-Fructose. Sucrose + H2O <=> D-Fructose + D-Glucose (R00801, EC 3.2.1.10, 3.2.1.20, 3.2.1.26). Catalysed by oligo-1,6-glucosidase: HUR95_05095, HUR95_16670; alpha-glucosidase: HUR95_07015; beta-fructofuranosidase: HUR95_01180.
- Raffinose => Melibiose. Raffinose + H2O <=> Melibiose + D-Fructose (R02410, EC 3.2.1.26). Catalysed by beta-fructofuranosidase: HUR95_01180.
- Stachyose => D-Gal alpha 1->6D-Gal alpha 1->6D-Glucose. Stachyose + H2O <=> D-Gal alpha 1->6D-Gal alpha 1->6D-Glucose + D-Fructose (R03635, EC 3.2.1.26). Catalysed by beta-fructofuranosidase: HUR95_01180.
- D-Glucose 1-phosphate <=> alpha-D-Glucose 6-phosphate (R00959, EC 5.4.2.2). Catalysed by phosphoglucomutase: HUR95_17110.
